Pathway: Styrene degradation - Flavobacterium dauae
KEGG pathway fda00643
Organism: Flavobacterium dauae (Prokaryotes > Bacteria > Bacteroidota > Flavobacterium)
The steps and any description are KEGG's general ones. This genome's genes are matched to them by orthology.
Class: Metabolism > Xenobiotics biodegradation and metabolism

[Reactions]
* Homogentisate => 4-Maleylacetoacetate. Homogentisate + Oxygen <=> 4-Maleylacetoacetate (R02519, EC 1.13.11.5). Catalysed by homogentisate 1,2-dioxygenase: NU10_01125.
* 4-Fumarylacetoacetate => Fumarate + Acetoacetate. Acetoacetate + Fumarate <=> 4-Fumarylacetoacetate + H2O (R01364, EC 3.7.1.2). Catalysed by fumarylacetoacetase: fahA (NU10_06185).
* Phenylacetonitrile => Phenylacetic acid. Phenylacetonitrile + 2 H2O <=> Phenylacetic acid + Ammonia (R07855, EC 3.5.5.1). Catalysed by nitrilase: NU10_03205.
